Amino acid metabolism > biosynthesis > pyruvate family > alanine > alanine aminotransferase
Populus trichocarpa, MapMan bin assignment (PLAZA 5.0)

Identifier: 4.1.3.1.1
Parent bin: Amino acid metabolism > biosynthesis > pyruvate family > alanine

Genes assigned to this bin (2):
- LOC18094672 (alanine aminotransferase 1, mitochondrial)
- LOC7461955 (alanine aminotransferase 2)
